KBase model GCF_000223905.1: Lipopolysaccharide biosynthesis
Organism: Haloarcula hispanica ATCC 33960
18 reactions.
The model file names no subsystems; reactions are grouped by the subsystem or pathway that their identifiers have in BiGG, VMH, KEGG or MetaCyc, so a group may be only a fragment of its pathway.

1. D-glycero-beta-D-manno-heptose-7-phosphate aldose-ketose-isomerase (rxn03917_c0), EC 5.3.1.28
   Sedoheptulose7-phosphate => D-Glycero-D-manno-heptose7-phosphate  (cytosol)

2. ATP:D-glycero-beta-D-manno-heptose 7-phosphate 1-phosphotransferase (rxn03918_c0), EC 2.7.1.167
   ATP + D-Glycero-D-manno-heptose7-phosphate => ADP + H+ + D-Glycero-D-manno-heptose1-7-bisphosphate  (cytosol)

3. D-glycero-beta-D-manno-heptose 1,7-bisphosphate 7-phosphohydrolase (rxn03919_c0), EC 3.1.3.82
   H2O + D-Glycero-D-manno-heptose1-7-bisphosphate => Phosphate + D-Glycero-D-manno-heptose1-phosphate  (cytosol)

4. ATP:D-glycero-beta-D-manno-heptose 1-phosphate adenylyltransferase (rxn03916_c0), EC 2.7.7.70
   ATP + D-Glycero-D-manno-heptose1-phosphate => PPi + ADP-D-glycero-D-manno-heptose  (cytosol)

5. ADP-D-glycero-D-manno-heptose 6-epimerase (rxn03511_c0), EC 5.1.3.20
   ADP-D-glycero-D-manno-heptose => ADP-L-glycero-D-manno-heptose  (cytosol)

6. (R)-3-Hydroxytetradecanoly-[acyl-carrier-protein]:UDP-N-acetyl-glucosamine 3-O-(3-hydroxytetradecanoyl)transferase (rxn06729_c0), EC 2.3.1.129
   UDP-N-acetylglucosamine + H+ + HMA => UDP-3-O-(beta-hydroxymyristoyl)-N-acetylglucosamine + ACP  (cytosol)

7. UDP-3-O-[(3R)-3-hydroxymyristoyl]-N-acetylglucosamine amidohydrolase (rxn03146_c0), EC 3.5.1.108
   H2O + UDP-3-O-(beta-hydroxymyristoyl)-N-acetylglucosamine => Acetate + UDP-3-O-(beta-hydroxymyristoyl)-D-glucosamine  (cytosol)

8. (3R)-3-hydroxymyristoyl-[acyl-carrier protein]:UDP-3-O-[(3R)-3-hydroxymyristoyl]-alpha-D-glucosamine N-acetyltransferase (rxn06723_c0), EC 2.3.1.191
   UDP-3-O-(beta-hydroxymyristoyl)-D-glucosamine + HMA => UDP-2,3-bis(3-hydroxytetradecanoyl)glucosamine + ACP  (cytosol)

9. UDP-2,3-bis[(3R)-3-hydroxymyristoyl]-alpha-D-glucosamine 2,3-bis[(3R)-3-hydroxymyristoyl]-beta-D-glucosaminyl 1-phosphate phosphohydrolase (rxn03130_c0), EC 3.6.1.54
   H2O + UDP-2,3-bis(3-hydroxytetradecanoyl)glucosamine => 2 H+ + UMP + Lipid X  (cytosol)

10. UDP-2,3-bis(3-hydroxytetradecanoyl)glucosamine:2,3-bis-(3-hydroxytetradecanoyl)-alpha-D-glucosaminyl-1-phosphate 2,3-bis(3-hydroxytetradecanoyl)-glucosaminyltransferase (rxn03159_c0), EC 2.4.1.182
   UDP-2,3-bis(3-hydroxytetradecanoyl)glucosamine + Lipid X => UDP + Lipid A disaccharide  (cytosol)

11. ATP:2,3,2',3'-tetrakis(3-hydroxytetradecanoyl)-D-glucosaminyl-beta-D-1,6-glucosaminyl-alpha-phosphate 4-O'-phosphotransferase (rxn03181_c0), EC 2.7.1.130
   ATP + Lipid A disaccharide => ADP + H+ + Lipid IV(A)  (cytosol)

12. CMP-3-deoxy-D-manno-oct-2-ulosonate:lipid IVA 3-deoxy-D-manno-oct-2-ulosonate transferase (rxn03182_c0), EC 2.4.99.12
   CMP-KDO + Lipid IV(A) => CMP + H+ + KDO-lipid IV(A)  (cytosol)

13. CMP-3-deoxy-D-manno-oct-2-ulosonate:(KDO)-lipid IVA 3-deoxy-D-manno-oct-2-ulosonate transferase (rxn03439_c0), EC 2.4.99.13
   CMP-KDO + KDO-lipid IV(A) => CMP + H+ + kdo2-lipid iva  (cytosol)

14. Endotoxin Synthesis (lauroyl transferase) (rxn06865_c0), EC 2.3.1.-, 2.3.1.241
   kdo2-lipid iva + Dodecanoyl-ACP => Lauroyl-KDO2-lipid IV(A) + ACP  (cytosol)

15. Endotoxin Synthesis (myristoyl transferase) (rxn06848_c0), EC 2.3.1.-
   Lauroyl-KDO2-lipid IV(A) + Myristoyl-ACP => kdo2-lipid a + ACP  (cytosol)

16. phosphoenolpyruvate:D-arabinose-5-phosphate C-(1-carboxyvinyl)transferase (phosphate-hydrolysing, 2-carboxy-2-oxoethyl-forming) (rxn02331_c0), EC 2.5.1.55, 4.1.2.16
   H2O + Phosphoenolpyruvate + D-Arabinose5-phosphate => Phosphate + 3-Deoxy-D-manno-octulosonate8-phosphate  (cytosol)

17. 3-Deoxy-D-manno-octulosonate-8-phosphate 8-phosphohydrolase (rxn02404_c0), EC 3.1.3.45
   H2O + 3-Deoxy-D-manno-octulosonate8-phosphate => Phosphate + KDO  (cytosol)

18. CTP:3-deoxy-D-manno-octulosonate cytidylyltransferase (rxn02405_c0), EC 2.7.7.38
   CTP + KDO => PPi + H+ + CMP-KDO  (cytosol)